Photosynthesis > photophosphorylation > photosystem II > PS-II complex > reaction center complex > cytochrome b559 heterodimer
Brassica napus, MapMan bin assignment (PLAZA 5.0)

Identifier: 1.1.1.2.1.5
Parent bin: Photosynthesis > photophosphorylation > photosystem II > PS-II complex > reaction center complex
Child terms with annotated genes: Photosynthesis > photophosphorylation > photosystem II > PS-II complex > reaction center complex > cytochrome b559 heterodimer > component alpha/PsbE (5); Photosynthesis > photophosphorylation > photosystem II > PS-II complex > reaction center complex > cytochrome b559 heterodimer > component beta/PsbF (1)

Photosynthesis > photophosphorylation > photosystem II > PS-II complex > reaction center complex > cytochrome b559 heterodimer > component alpha/PsbE (5):
- A06p23160
- BNapus_Darmor_BZH_scaffold_253p00230
- BNapus_Darmor_BZH_scaffold_287p00170
- C04p22550
- C06p23010

Photosynthesis > photophosphorylation > photosystem II > PS-II complex > reaction center complex > cytochrome b559 heterodimer > component beta/PsbF (1):
C04p22560
